Organism: Salvia bowleyana
Source: MapMan bin assignment (PLAZA 5.0)

Genes assigned to this bin (1):
- SalBow2G3495

MapMan bin: Cytoskeleton organisation > microfilament network > myosin microfilament-based motor protein activities > class VIII myosin
Identifier: 20.2.4.2
Parent bin: Cytoskeleton organisation > microfilament network > myosin microfilament-based motor protein activities
